Aromatic Compound degradation in Riemerella columbipharyngis DSM 24015
Subsystem of EMBL GEMs Riemerella columbipharyngis DSM 24015, a genome-scale metabolic model of Riemerella columbipharyngis DSM 24015. It holds 7 reactions and 1 gene.
The model file names no subsystems; reactions are grouped by the subsystem or pathway that their identifiers have in BiGG, VMH, KEGG or MetaCyc, so a group may be only a fragment of its pathway.

- 4-Hydroxybenzoate + ATP + CoA -> AMP + Diphosphate + 4 hydroxybenoyl CoA in the cytosol. 4-hydroxybenzoate--coenzyme A ligase (EC 6.2.1.27), no gene assigned.
- 4-Hydroxybenzoate + Succinyl-CoA <-> Succinate + 4 hydroxybenoyl CoA in the cytosol. Succinyl:4-hydroxybenzoate CoA transferase, encoded by WP_092735539.1.
- 4 H+ + Succinyl-CoA + Benzoate <-> Succinate + Benzoyl-CoA in the cytosol. Succinyl:benzoate CoA transferase, encoded by WP_092735539.1.
- NAD+ + Benzyl alcohol <-> H+ + NADH + Benzaldehyde in the cytosol. Benzyl alcohol dehydrogenase (EC 1.1.1.90), no gene assigned.
- H2O + NAD+ + Benzaldehyde -> 2 H+ + NADH + Benzoate in the cytosol. Benzaldehyde dehydrogenase (EC 1.2.1.29), no gene assigned.
- ATP + CoA + 4 H+ + Benzoate -> AMP + Diphosphate + Benzoyl-CoA in the cytosol. Benzoate CoA ligase (EC 6.2.1.25), no gene assigned.
- Menaquinone 8 [cytosol] + 4-Hydroxy-benzyl alcohol [periplasm] -> Menaquinol 8 [cytosol] + 4-Hydroxybenzaldehyde [periplasm]. P-cresol methylhydroxylase / 4-hydroxybenzyl alcohol dehydrogenase(membrane bound, enzyme), no gene assigned.